One subsystem of Lelliottia_amnigena_S18_bc18_testmultiplegenomes (TheMEMOLab/SalmonMicrobialGenomeAtlas_SMGA), a genome-scale metabolic model of Lelliottia amnigena: 23 reactions and 24 genes.

reaction | equation | compartment | EC | gene rule | PMID
4-amino-4-deoxychorismate synthase | chorismate + L-glutamine -> 4-amino-4-deoxychorismate + L-glutamate | cytosol | 2.6.1.85 | Lelliottia_amnigena_S18_bc18__testmultiplegenomes.RAST.CDS.2396 or (Lelliottia_amnigena_S18_bc18__testmultiplegenomes.RAST.CDS.607 or Lelliottia_amnigena_S18_bc18__testmultiplegenomes.RAST.CDS.606) | -
4-aminobenzoate synthase | 4-amino-4-deoxychorismate -> 4-Aminobenzoate + H+ + Pyruvate | cytosol | 4.1.3.38 | Lelliottia_amnigena_S18_bc18__testmultiplegenomes.RAST.CDS.4626 | -
dihydropteroate synthase | 2-Amino-4-hydroxy-6-hydroxymethyl-7,8-dihydropteridine + 4-Aminobenzoate -> Dihydropteroate + H2O | cytosol | - | Lelliottia_amnigena_S18_bc18__testmultiplegenomes.RAST.CDS.2205 or Lelliottia_amnigena_S18_bc18__testmultiplegenomes.RAST.CDS.3659 | -
dihydrofolate synthase | ATP + Dihydropteroate + L-glutamate -> ADP + 7,8-Dihydrofolate + H+ + phosphate | cytosol | 6.3.2.12, 6.3.2.17 | (Lelliottia_amnigena_S18_bc18__testmultiplegenomes.RAST.CDS.1325 or Lelliottia_amnigena_S18_bc18__testmultiplegenomes.RAST.CDS.1324) and (Lelliottia_amnigena_S18_bc18__testmultiplegenomes.RAST.CDS.1324 or Lelliottia_amnigena_S18_bc18__testmultiplegenomes.RAST.CDS.1325) | -
dihydrofolate reductase | 7,8-Dihydrofolate + NADP+ <-> Folate + NADPH | cytosol | - | Lelliottia_amnigena_S18_bc18__testmultiplegenomes.RAST.CDS.4983 or (Lelliottia_amnigena_S18_bc18__testmultiplegenomes.RAST.CDS.3562 or Lelliottia_amnigena_S18_bc18__testmultiplegenomes.RAST.CDS.3563) | -
Dihydrofolate Reductase | 7,8-Dihydrofolate + H+ + NADPH <-> NADP+ + 5,6,7,8-Tetrahydrofolate | cytosol | 1.5.1.3 | Lelliottia_amnigena_S18_bc18__testmultiplegenomes.RAST.CDS.4983 or (Lelliottia_amnigena_S18_bc18__testmultiplegenomes.RAST.CDS.3562 or Lelliottia_amnigena_S18_bc18__testmultiplegenomes.RAST.CDS.3563) | -
rxn03005 | N2-Formyl-N1-(5-phospho-D-ribosyl)glycinamide + 2 H+ + 5,6,7,8-Tetrahydrofolate <-> N1-(5-Phospho-D-ribosyl)glycinamide + H2O + 5,10-Methenyltetrahydrofolate | cytosol | - | Lelliottia_amnigena_S18_bc18__testmultiplegenomes.RAST.CDS.1435 | -
aminomethyltransferase | 5-formyltetrahydrofolate(2-) + H+ <-> H2O + 5,10-Methenyltetrahydrofolate | cytosol | - | Lelliottia_amnigena_S18_bc18__testmultiplegenomes.RAST.CDS.1488 | -
Methenyltetrahydrofolate Cyclohydrolase | H2O + 5,10-Methenyltetrahydrofolate <-> 10-Formyltetrahydrofolate + H+ | cytosol | 1.5.1.15, 3.5.4.9 | Lelliottia_amnigena_S18_bc18__testmultiplegenomes.RAST.CDS.3956 | -
Folylpolyglutamate Synthetase (10Fthf) | 10-Formyltetrahydrofolate + ATP + 4 L-glutamate -> 10-formyltetrahydrofolate-[Glu](5) + ADP + 3 H2O + H+ + phosphate | cytosol | - | (Lelliottia_amnigena_S18_bc18__testmultiplegenomes.RAST.CDS.1324 or Lelliottia_amnigena_S18_bc18__testmultiplegenomes.RAST.CDS.1325) and (Lelliottia_amnigena_S18_bc18__testmultiplegenomes.RAST.CDS.1325 or Lelliottia_amnigena_S18_bc18__testmultiplegenomes.RAST.CDS.1324) | -
formyltetrahydrofolate deformylase | 10-Formyltetrahydrofolate + H2O -> Formate + H+ + 5,6,7,8-Tetrahydrofolate | cytosol | 3.5.1.10 | Lelliottia_amnigena_S18_bc18__testmultiplegenomes.RAST.CDS.487 or Lelliottia_amnigena_S18_bc18__testmultiplegenomes.RAST.CDS.488 or Lelliottia_amnigena_S18_bc18__testmultiplegenomes.RAST.CDS.486 | -
Methylenetetrahydrofolate Dehydrogenase (NADP) | 5,10-Methylenetetrahydrofolate + NADP+ <-> 5,10-Methenyltetrahydrofolate + NADPH | cytosol | 1.5.1.5 | Lelliottia_amnigena_S18_bc18__testmultiplegenomes.RAST.CDS.3956 | -
dihydropteroate synthase | 2-Amino-4-hydroxy-6-hydroxymethyl-7,8-dihydropteridine diphosphate + 4-Aminobenzoate -> Dihydropteroate + Diphosphate | cytosol | 2.5.1.15 | Lelliottia_amnigena_S18_bc18__testmultiplegenomes.RAST.CDS.2205 or Lelliottia_amnigena_S18_bc18__testmultiplegenomes.RAST.CDS.3659 | -
alkaline phosphatase (Dihydroneopterin) | 7,8-dihydroneopterin 3-triphosphate(4-) + 3 H2O -> Dihydroneopterin + 2 H+ + 3 phosphate | cytosol | 3.1.3.1 | Lelliottia_amnigena_S18_bc18__testmultiplegenomes.RAST.CDS.3795 | -
dihydroneopterin aldolase | Dihydroneopterin -> 2-Amino-4-hydroxy-6-hydroxymethyl-7,8-dihydropteridine + glycolaldehyde | cytosol | - | Lelliottia_amnigena_S18_bc18__testmultiplegenomes.RAST.CDS.2075 | -
2-amino-4-hydroxy-6-hydroxymethyldihydropteridine diphosphokinase | 2-Amino-4-hydroxy-6-hydroxymethyl-7,8-dihydropteridine + ATP -> 2-Amino-4-hydroxy-6-hydroxymethyl-7,8-dihydropteridine diphosphate + AMP + H+ | cytosol | - | Lelliottia_amnigena_S18_bc18__testmultiplegenomes.RAST.CDS.3659 | -
Dihydroneopterin triphosphate pyrophosphatase | 7,8-dihydroneopterin 3-triphosphate(4-) + H2O -> Dihydroneopterin monophosphate + H+ + Diphosphate | cytosol | 3.6.1.67 | Lelliottia_amnigena_S18_bc18__testmultiplegenomes.RAST.CDS.683 | -
5-Formethyltetrahydrofolate Cyclo-Ligase | 5-formyltetrahydrofolate(2-) + ATP -> ADP + 5,10-Methenyltetrahydrofolate + phosphate | cytosol | 6.3.3.2 | Lelliottia_amnigena_S18_bc18__testmultiplegenomes.RAST.CDS.1893 | -
methylenetetrahydrofolate reductase NADPH2 | 5-Methyltetrahydrofolate + NADP+ <-> 2 H+ + 5,10-Methylenetetrahydrofolate + NADPH | cytosol | - | Lelliottia_amnigena_S18_bc18__testmultiplegenomes.RAST.CDS.2694 | -
GTP 7, 8-8, 9-Dihydrolase | GTP + H2O -> Formamidopyrimidine nucleoside triphosphate | cytosol | 3.5.4.16 | Lelliottia_amnigena_S18_bc18__testmultiplegenomes.RAST.CDS.1169 | -
Formamidopyrimidine Nucleoside Triphosphate 7, 8-8, 9-Dihydrolase | Formamidopyrimidine nucleoside triphosphate + H2O -> 2,5-Diaminopyrimidine nucleoside triphosphate + Formate + H+ | cytosol | 3.5.4.16 | Lelliottia_amnigena_S18_bc18__testmultiplegenomes.RAST.CDS.1169 | -
GTP 7, 8-8, 9-Dihydrolase | 2,5-Diaminopyrimidine nucleoside triphosphate -> 2,5-Diamino-6-(5-triphosphoryl-3,4-trihydroxy-2-oxopentyl)- amino-4-oxopyrimidine | cytosol | 3.5.4.16 | Lelliottia_amnigena_S18_bc18__testmultiplegenomes.RAST.CDS.1169 | -
2-Amino-4-Hydroxy-6- (Erythro-1, 2, 3-Trihydroxypropyl) Dihydropteridine Triphosphate 7, 8-8, 9-Dihydrolase | 7,8-dihydroneopterin 3-triphosphate(4-) + H2O -> 2,5-Diamino-6-(5-triphosphoryl-3,4-trihydroxy-2-oxopentyl)- amino-4-oxopyrimidine | cytosol | 3.5.4.16 | Lelliottia_amnigena_S18_bc18__testmultiplegenomes.RAST.CDS.4181 or Lelliottia_amnigena_S18_bc18__testmultiplegenomes.RAST.CDS.1169 | -

Genes: Lelliottia_amnigena_S18_bc18__testmultiplegenomes.RAST.CDS.4626, Lelliottia_amnigena_S18_bc18__testmultiplegenomes.RAST.CDS.2396, Lelliottia_amnigena_S18_bc18__testmultiplegenomes.RAST.CDS.607, Lelliottia_amnigena_S18_bc18__testmultiplegenomes.RAST.CDS.606, Lelliottia_amnigena_S18_bc18__testmultiplegenomes.RAST.CDS.3795, Lelliottia_amnigena_S18_bc18__testmultiplegenomes.RAST.CDS.4983, Lelliottia_amnigena_S18_bc18__testmultiplegenomes.RAST.CDS.3562, Lelliottia_amnigena_S18_bc18__testmultiplegenomes.RAST.CDS.3563, Lelliottia_amnigena_S18_bc18__testmultiplegenomes.RAST.CDS.1325, Lelliottia_amnigena_S18_bc18__testmultiplegenomes.RAST.CDS.1324, Lelliottia_amnigena_S18_bc18__testmultiplegenomes.RAST.CDS.2075, Lelliottia_amnigena_S18_bc18__testmultiplegenomes.RAST.CDS.2205, Lelliottia_amnigena_S18_bc18__testmultiplegenomes.RAST.CDS.3659, Lelliottia_amnigena_S18_bc18__testmultiplegenomes.RAST.CDS.683, Lelliottia_amnigena_S18_bc18__testmultiplegenomes.RAST.CDS.1488, Lelliottia_amnigena_S18_bc18__testmultiplegenomes.RAST.CDS.1893, Lelliottia_amnigena_S18_bc18__testmultiplegenomes.RAST.CDS.487, Lelliottia_amnigena_S18_bc18__testmultiplegenomes.RAST.CDS.488, Lelliottia_amnigena_S18_bc18__testmultiplegenomes.RAST.CDS.486, Lelliottia_amnigena_S18_bc18__testmultiplegenomes.RAST.CDS.2694, Lelliottia_amnigena_S18_bc18__testmultiplegenomes.RAST.CDS.3956, Lelliottia_amnigena_S18_bc18__testmultiplegenomes.RAST.CDS.1435, Lelliottia_amnigena_S18_bc18__testmultiplegenomes.RAST.CDS.1169, Lelliottia_amnigena_S18_bc18__testmultiplegenomes.RAST.CDS.4181

Subsystem: Folate metabolism